Methylglyoxal degradation in Marinobacterium marinum

Class: Secondary metabolite metabolism. Proteins placed by automatic annotation (unreviewed entries).

Sub-pathway: (R)-lactate from methylglyoxal
Step 1 of 2: lactoylglutathione lyase (EC 4.4.1.5). Genes: gloA (H1S06_14345, A0A7W2ACX0)
  (R)-S-lactoylglutathione = methylglyoxal + glutathione [RHEA:19069]
Step 2 of 2: hydroxyacylglutathione hydrolase (EC 3.1.2.6). Genes: gloB (H1S06_06355, A0A7W2ABZ4)
  an S-(2-hydroxyacyl)glutathione + H2O = a 2-hydroxy carboxylate + glutathione + H(+) [RHEA:21864]
